Protoheme biosynthesis in Sclerotinia borealis F-4128

Class: Porphyrin-containing compound metabolism. Proteins placed by automatic annotation (unreviewed entries).

Sub-pathway: protoheme from protoporphyrin-IX
Step 1 of 1: protoporphyrin ferrochelatase (EC 4.98.1.1). Genes: SBOR_0108 (W9CTS3)
  heme b + 2 H(+) = protoporphyrin IX + Fe(2+) [RHEA:22584]
